Exopolysaccharide biosynthesis - Porphyrobacter sp. LM 6
KEGG pathway porl00543
Organism: Porphyrobacter sp. LM 6 (Prokaryotes > Bacteria > Alphaproteobacteria > Porphyrobacter)
Derived from the reference map by orthology, which does not show that the pathway is active here.
Class: Metabolism > Glycan biosynthesis and metabolism

Extracellular polysaccharides or exopolysaccharides (EPS) are diverse macromolecules synthesized by microorganisms and secreted into the surrounding environment. Major parts of biofilms for bacterial communities are formed by exopolysaccharides, such as colonic acid, alginate, Psl polysaccharide, poly-N-acetyl-glucosamine and vibrio polysaccharide. Other examples of EPSs include amylovoran and stewartan in plant-pathogenic bacteria, as well as industrially used xanthan.

## Genes
* BG023_112427: serine O-acetyltransferase [K00640; EC 2.3.1.30]
* BG023_112499: exopolysaccharide production protein ExoZ [K16568]
* BG023_112854: Peptidoglycan/LPS O-acetylase OafA/YrhL [K16568]
* BG023_1149: Oligosaccharide biosynthesis protein Alg14 like [K25903]
* BG023_1150: Glycosyltransferase family 28 C-terminal domain-containing protein [K25904]
* BG023_11561: exopolysaccharide biosynthesis polyprenyl glycosylphosphotransferase [K20997]
